Xylan Metabolism in Rufibacter tibetensis 1351
Subsystem of EMBL GEMs Rufibacter tibetensis 1351, a genome-scale metabolic model of Rufibacter tibetensis 1351. It holds 4 reactions and 3 genes.
The model file names no subsystems; reactions are grouped by the subsystem or pathway that their identifiers have in BiGG, VMH, KEGG or MetaCyc, so a group may be only a fragment of its pathway.

- H2O + Xylan (4 backbone units, 1 glcur side chain) <=> D-Glucuronate + Xylotetraose in the cytosol. Alpha-glucuronidase, de-branching xylan, encoded by WP_062542037.1.
- 3 H2O + Xylotetraose <=> 4 D-Xylose in the cytosol. Exo-xylosidase, encoded by WP_062545840.1.
- H2O + Xylan (12 backbone units, 3 glcur side chain) => Xylan (4 backbone units, 1 glcur side chain) + Xylan (8 backbone units, 2 glcur side chain) in the extracellular space. Xylanase (endo-acting) (extracellular), encoded by WP_062542039.1.
- H2O + Xylan (8 backbone units, 2 glcur side chain) => 2 Xylan (4 backbone units, 1 glcur side chain) in the extracellular space. Xylanase (endo-acting) (extracellular), encoded by WP_062542039.1.

Genes: WP_062542037.1, WP_062542039.1, WP_062545840.1